mevalonate pathway I

Organism: Arabidopsis lyrata
Source: AlyrataCyc enzyme list, placed on PMN pathways by enzyme name (computationally predicted pathway/genome database)

Reaction steps:
1. 2 acetyl-CoA <=> acetoacetyl-CoA + coenzyme A (EC 2.3.1.16, 2.3.1.9; ACETYL-COA-ACETYLTRANSFER-RXN)
   enzyme: acetyl-CoA acetyltransferase, encoded by AL8G10230, AL8G20920
2. acetoacetyl-CoA + H2O + acetyl-CoA => H+ + coenzyme A + (S)-3-hydroxy-3-methylglutaryl-CoA (EC 2.3.3.10; HYDROXYMETHYLGLUTARYL-COA-SYNTHASE-RXN)
   enzyme: hydroxymethyl glutaryl-CoA synthase, encoded by AL6G46530
3. 2 H+ + 2 NADPH + (S)-3-hydroxy-3-methylglutaryl-CoA <=> 2 NADP+ + coenzyme A + (R)-mevalonate (EC 1.1.1.34; 1.1.1.34-RXN)
   enzyme: hydroxymethylglutaryl-CoA reductase, encoded by AL3G50250, AL2G36630
4. (R)-mevalonate + ATP <=> H+ + (R)-5-phosphomevalonate + ADP (EC 2.7.1.36; MEVALONATE-KINASE-RXN)
   enzyme: mevalonate kinase, encoded by AL6G39560
5. (R)-5-phosphomevalonate + ATP <=> (R)-mevalonate diphosphate + ADP (EC 2.7.4.2; PHOSPHOMEVALONATE-KINASE-RXN)
   enzyme: phosphomevalonate kinase, encoded by AL1G46000
6. (R)-mevalonate diphosphate + ATP => phosphate + CO2 + 3-methylbut-3-en-1-yl diphosphate + ADP (EC 4.1.1.33; DIPHOSPHOMEVALONTE-DECARBOXYLASE-RXN)
   enzyme: diphosphomevalonate decarboxylase, encoded by AL4G36000, AL5G35290
7. 3-methylbut-3-en-1-yl diphosphate <=> prenyl diphosphate (EC 5.3.3.2; IPPISOM-RXN)
   enzyme: isopentenyl-diphosphate Delta-isomerase, encoded by AL6G27370, AL3G12190, AL2G32650, AL2G40390, AL4G15920

Genes (14): AL8G10230, AL8G20920, AL6G46530, AL3G50250, AL2G36630, AL6G39560, AL1G46000, AL4G36000, AL5G35290, AL6G27370, AL3G12190, AL2G32650, AL2G40390, AL4G15920

Identifier: PWY-922
Synonyms: isoprenoid pathway; MVA pathway; isopentenyl diphosphate biosynthesis; dimethylallyl diphosphate biosynthesis
Pathway class: Mevalonate Pathways
Part of: superpathway of geranylgeranyldiphosphate biosynthesis I (via mevalonate)
Linked pathways: 3-methylbut-3-en-1-yl diphosphate -> geranyl diphosphate biosynthesis; acetyl-CoA -> pyruvate decarboxylation to acetyl CoA; prenyl diphosphate -> trans, trans-farnesyl diphosphate biosynthesis; (2E,6E)-farnesyl diphosphate -> superpathway of ergosterol biosynthesis I
Evidence in the reference record: computational

Summary (from the reference record of this pathway):
General Information: The biosynthesis of 3-methylbut-3-en-1-yl diphosphate (IPP) occurs via two distinct routes: the mevalonate pathway I (MVA pathway, this pathway) and the methylerythritol phosphate pathway I (MEP pathway). In the former, IPP is synthesized from the condensation of three acetyl-CoA molecules; General background: The biosynthesis of isopentenyl pyrophosphate (IPP) occurs via two distinct routes: the mevalonate pathway (MVA pathway, this pathway) and the methylerythritol phosphate pathway I (MEP pathway) [PMID 10584331]. In the former, IPP is synthesized from the condensation of three acetyl-CoA molecules; in contrast the MEP pathway occurs via the condensation of pyruvate and D-glyceraldehyde 3-phosphate. For many years, the MVA pathway was considered to be the sole source of IPP in all living organisms, however, several inconsistencies led to the discovery of the MEP pathway in bacteria and plants. In the latter the MVA pathway is located in the cytosol whilst the MEP pathway is found in plastids [PMID 12735695]. In eukaryotic cells, the mevalonate pathway leads to phytosterol biosynthesis (plants), superpathway of ergosterol biosynthesis I and dolichols via the formation of farnesyl diphosphate (FPP). IPP from this pathway is also used to synthesize cytosolic geranylgeranyl diphosphate (GGPP) which is used (along with FPP) for the prenylation of proteins. In plants, the mevalonate pathway is also a source of isoprene units for the biosynthesis of a variety of terpenoids (cytokinins, brassinosteroids, sesquiterpenes, polyprenoids). However, the MVA pathway appears not to function independently from the MEP pathway but rather interacts through metabolic cross-talk [PMID 12736259]. About the pathway: This pathway described as mevalonat pathway displays the enzymatic steps that lead to mevalonate and the further conversion towards dimethylallyl pyrophosphate (DMPP) one of the crucial intermediates that give rise to several terpenoid and plant hormone pathways. Most of the enzymes characterized in Arabidopsis thaliana from this pathway have been demonstrated to be fully functional, largely through functional complementation of bacterial and yeast mutant strains. The first enzyme of the pathway, i.e. acetoacetyl (AcAc)-CoA thiolase (AACT; EC 2.3.1.9) that catalyzes the condensation of two acetyl-CoA to form acetoacetyl-CoA has not yet been identified in Arabidopsis. The following enzyme hydroxymethylglutaryl-CoA synthase (HMGS) catalyzes the formation of the thermodynamically favourable aldol condensation of one molecule of AcAc-CoA with acetyl-CoA to form one molecule of S-HMG-CoA [PMID 8566777]. The proposal that the conversion from acetyl-CoA to hydroxymethylglutaryl-CoA comprising two enzymatic steps is carried out by a single enzyme [PMID 1685759] [PMID 8123686] was not confirmed as the yeast mutant deficient in acetoacetyl-CoA thiolase could not be functionally complemented. The isolation and characterization of hydroxymethylglutaryl-CoA synthase from Brassica juncea indicates that those conversions are conducted by two independent proteins [PMID 15233626]. The last enzymatic step to form mevalonate is accomplished by hydroxymethylglutaryl-CoA (HMG-CoA) reductase, which are encoded in Arabidopsis by two genes HMG1 and HMG2 from which HMG1 forms two isoforms, HMGR1S and HMGR1L [PMID 10333388]. The enzyme is located within the Endoplasmatic Reticulum (ER) but has also been found within new and so far unidentified vesicular structures in the cytoplasm and within the vacuole of differentiated cotyledon cells [PMID 15618432]. The remaining steps towards DMPP comprise two phosphorylation steps to convert mevalonate to mevalonate-5-diphosphate [PMID 7958957] [PMID 10794536]. Following the ATP-dependent decarboxylation of mevalonate-5-diphosphate to generate isopentenyl-pyrophosphate (IPP) [PMID 10344201] the final enzyme of the pathway, isopentenyl-diphosphate delta-isomerase encoded by two genes (IPP1, IPP2) forms dimethylallyl pyrophosphate (DMPP) [PMID 9484444].
